Fatty acid synthesis in Paraburkholderia xenovorans LB400
Subsystem of EMBL GEMs Paraburkholderia xenovorans LB400, a genome-scale metabolic model of Paraburkholderia xenovorans LB400. It holds 3 reactions and 2 genes.
The model file names no subsystems; reactions are grouped by the subsystem or pathway that their identifiers have in BiGG, VMH, KEGG or MetaCyc, so a group may be only a fragment of its pathway.

1. B-ketoacyl synthetase (octadecanoate) (KAS13), EC 2.3.1.41
   Acetyl-CoA + 23 H+ + 8 Malonyl-CoA + 16 NADPH -> 8 CO2 + 9 CoA + 7 H2O + 16 NADP+ + Octadecanoate (n-C18:0)  (cytosol)
   Genes: WP_011489518.1 and WP_011490245.1

2. B-ketoacyl synthetase (n-C18:1) (KAS17)
   Acetyl-CoA + 22 H+ + 8 Malonyl-CoA + 15 NADPH -> 8 CO2 + 9 CoA + 7 H2O + 15 NADP+ + Octadecenoate (n-C18:1)  (cytosol)
   Genes: WP_011489518.1 and WP_011490245.1

3. B-ketoacyl synthetase (n-C16:1) (KAS7)
   Acetyl-CoA + 19 H+ + 7 Malonyl-CoA + 13 NADPH -> 7 CO2 + 8 CoA + 6 H2O + Hexadecenoate (n-C16:1) + 13 NADP+  (cytosol)
   Genes: WP_011489518.1 and WP_011490245.1

Genes: WP_011489518.1, WP_011490245.1